Pentose phosphate pathway in Haloglycomyces albus DSM 45210
Subsystem of EMBL GEMs Haloglycomyces albus DSM 45210, a genome-scale metabolic model of Haloglycomyces albus DSM 45210. It holds 10 reactions and 9 genes.
The model file names no subsystems; reactions are grouped by the subsystem or pathway that their identifiers have in BiGG, VMH, KEGG or MetaCyc, so a group may be only a fragment of its pathway.

reaction | equation | compartment | EC | gene rule | PMID
Glucose 6-phosphate dehydrogenase | D-Glucose 6-phosphate + NADP+ <=> 6-phospho-D-glucono-1,5-lactone + H+ + NADPH | cytosol | 1.1.1.49 | WP_025274815.1 | -
6-phosphogluconolactonase | 6-phospho-D-glucono-1,5-lactone + H2O => 6-Phospho-D-gluconate + H+ | cytosol | 3.1.1.31 | WP_025274817.1 | -
6-phosphogluconate dehydratase | 6-Phospho-D-gluconate => 2-Dehydro-3-deoxy-D-gluconate 6-phosphate + H2O | cytosol | 4.2.1.12 | - | -
2-dehydro-3-deoxy-phosphogluconate aldolase | 2-Dehydro-3-deoxy-D-gluconate 6-phosphate => Glyceraldehyde 3-phosphate + Pyruvate | cytosol | 4.1.2.55 | WP_051463092.1 | -
Transaldolase | Glyceraldehyde 3-phosphate + Sedoheptulose 7-phosphate <=> D-Erythrose 4-phosphate + D-Fructose 6-phosphate | cytosol | 2.2.1.2 | WP_029768109.1 | -
Transketolase | D-Erythrose 4-phosphate + D-Xylulose 5-phosphate <=> D-Fructose 6-phosphate + Glyceraldehyde 3-phosphate | cytosol | 2.2.1.1 | WP_029768108.1 | -
Transketolase | Alpha-D-Ribose 5-phosphate + D-Xylulose 5-phosphate <=> Glyceraldehyde 3-phosphate + Sedoheptulose 7-phosphate | cytosol | 2.2.1.1 | WP_029768108.1 | -
Phosphogluconate dehydrogenase | 6-Phospho-D-gluconate + NADP+ => CO2 + NADPH + D-Ribulose 5-phosphate | cytosol | 1.1.1.44 | WP_025273031.1 or WP_025273074.1 | -
Ribulose 5-phosphate 3-epimerase | D-Ribulose 5-phosphate <=> D-Xylulose 5-phosphate | cytosol | 5.1.3.1 | WP_029768120.1 | -
Ribose-5-phosphate isomerase | Alpha-D-Ribose 5-phosphate <=> D-Ribulose 5-phosphate | cytosol | 5.3.1.6 | WP_025274900.1 | -